Thiamine metabolism in Lelliottia amnigena
Subsystem of Lelliottia_amnigena_S34_bc34_testmultiplegenomes (TheMEMOLab/SalmonMicrobialGenomeAtlas_SMGA), a genome-scale metabolic model of Lelliottia amnigena. It holds 8 reactions and 6 genes.

reaction | equation | compartment | EC | gene rule | PMID
AMPMS2: 4-amino-2-methyl-5-phosphomethylpyrimidine synthetase | 5-amino-1-(5-phospho-D-ribosyl)imidazole + H2O + NAD+ → 4-Amino-2-methyl-5-phosphomethylpyrimidine + 2 Formate + 3 H+ + NADH | cytosol | - | Lelliottia_amnigena_S34_bc34__testmultiplegenomes.RAST.CDS.5087 | -
PMPK: phosphomethylpyrimidine kinase | 4-Amino-2-methyl-5-phosphomethylpyrimidine + ATP → 2-Methyl-4-amino-5-hydroxymethylpyrimidine diphosphate + ADP | cytosol | 2.7.4.7 | Lelliottia_amnigena_S34_bc34__testmultiplegenomes.RAST.CDS.2808 | -
TMPPP: thiamine-phosphate diphosphorylase | 2-Methyl-4-amino-5-hydroxymethylpyrimidine diphosphate + 4-Methyl-5-(2-phosphoethyl)-thiazole + H+ → Diphosphate + Thiamin monophosphate | cytosol | 2.5.1.3 | Lelliottia_amnigena_S34_bc34__testmultiplegenomes.RAST.CDS.5086 | -
TMPK: thiamine-phosphate kinase | ATP + Thiamin monophosphate → ADP + Thiamine diphosphate | cytosol | 2.7.4.16 | Lelliottia_amnigena_S34_bc34__testmultiplegenomes.RAST.CDS.5922 | -
AMPMS3: 4-amino-2-methyl-5-phosphomethylpyrimidine synthetase | 5-amino-1-(5-phospho-D-ribosyl)imidazole + S-Adenosyl-L-methionine → 4-Amino-2-methyl-5-phosphomethylpyrimidine + carbon monoxide + 5-Deoxyadenosine + Formate + 2 H+ + L-methionine | cytosol | - | Lelliottia_amnigena_S34_bc34__testmultiplegenomes.RAST.CDS.5087 | -
HETZK: hydroxyethylthiazole kinase | 4-Methyl-5-(2-hydroxyethyl)-thiazole + ATP → 4-Methyl-5-(2-phosphoethyl)-thiazole + ADP + H+ | cytosol | 2.7.1.50 | Lelliottia_amnigena_S34_bc34__testmultiplegenomes.RAST.CDS.2809 | -
HMPK1: hydroxymethylpyrimidine kinase (ATP) | 4-Amino-5-hydroxymethyl-2-methylpyrimidine + ATP → 4-Amino-2-methyl-5-phosphomethylpyrimidine + ADP + H+ | cytosol | 2.7.1.49 | Lelliottia_amnigena_S34_bc34__testmultiplegenomes.RAST.CDS.2808 | -
TMK: thiamine kinase | ATP + Thiamin → ADP + H+ + Thiamin monophosphate | cytosol | 2.7.1.89 | Lelliottia_amnigena_S34_bc34__testmultiplegenomes.RAST.CDS.841 | -